Organism: uncultured Woeseiaceae bacterium, genome GCA_902167415.1 (Gammaproteobacteria); 1 of 8 orthologous groups of one pathway present.

- UbiE, Ubiquinone/menaquinone biosynthesis C-methylase UbiE/MenG (COG2226): JTBB02_V1_70010 (VUX54989.1, 264 aa)
Not found in this genome: CypX (COG2124), BioW (COG1424), BioF (COG0156), BioA (COG0161), BioD (COG0132), BioB (COG0502), BirA2 (COG0340)

Pathway or system: Biotin biosynthesis.
